A KEGG organism pathway
Organism: Pandoraea thiooxydans (Prokaryotes > Bacteria > Betaproteobacteria > Pandoraea)
Derived from the reference map by orthology, which does not show that the pathway is active here.

Reaction sequence 1
Step 1: Pyruvate + Thiamin diphosphate => 2-(alpha-Hydroxyethyl)thiamine diphosphate. Pyruvate + Thiamin diphosphate <=> 2-(alpha-Hydroxyethyl)thiamine diphosphate + CO2 (R00014, EC 1.2.4.1). Catalysed by pyruvate dehydrogenase E1 component: ABW99_03430, ABW99_11195.
Step 2: 2-(alpha-Hydroxyethyl)thiamine diphosphate + Enzyme N6-(lipoyl)lysine <=> [Dihydrolipoyllysine-residue acetyltransferase] S-acetyldihydrolipoyllysine + Thiamin diphosphate (R03270, EC 1.2.4.1). Catalysed by pyruvate dehydrogenase E1 component: ABW99_03430, ABW99_11195.
Step 3: [Dihydrolipoyllysine-residue acetyltransferase] S-acetyldihydrolipoyllysine <=> Acetyl-CoA + Enzyme N6-(dihydrolipoyl)lysine. Acetyl-CoA + Enzyme N6-(dihydrolipoyl)lysine <=> CoA + [Dihydrolipoyllysine-residue acetyltransferase] S-acetyldihydrolipoyllysine (R02569, EC 2.3.1.12). Catalysed by pyruvate dehydrogenase E2 component (dihydrolipoyllysine-residue acetyltransferase): ABW99_03435.
  Alternative to steps 1-3: Pyruvate => Acetyl-CoA. Pyruvate + CoA + NAD+ <=> Acetyl-CoA + CO2 + NADH + H+ (R00209, EC 1.2.1.104). Catalysed by pyruvate dehydrogenase E1 component: ABW99_03430, ABW99_11195; dihydrolipoyl dehydrogenase: ABW99_03445, ABW99_03580, ABW99_03930; pyruvate dehydrogenase E2 component (dihydrolipoyllysine-residue acetyltransferase): ABW99_03435.
Step 4: Enzyme N6-(dihydrolipoyl)lysine <=> Enzyme N6-(lipoyl)lysine. Enzyme N6-(dihydrolipoyl)lysine + NAD+ <=> Enzyme N6-(lipoyl)lysine + NADH + H+ (R07618, EC 1.8.1.4). Catalysed by dihydrolipoyl dehydrogenase: ABW99_03445, ABW99_03580, ABW99_03930.

Reaction sequence 2
Step 1: Acetyl-CoA <=> Acetyl phosphate. Acetyl-CoA + Orthophosphate <=> CoA + Acetyl phosphate (R00230, EC 2.3.1.8). Catalysed by phosphate acetyltransferase: ABW99_07240.
Step 2: Acetyl phosphate <=> Acetate. ATP + Acetate <=> ADP + Acetyl phosphate (R00315, EC 2.7.2.1). Catalysed by acetate kinase: ABW99_07245.

Reaction sequence 3
Step 1: Phosphoenolpyruvate + CO2 => Oxaloacetate. Orthophosphate + Oxaloacetate <=> H2O + Phosphoenolpyruvate + CO2 (R00345, EC 4.1.1.31). Catalysed by phosphoenolpyruvate carboxylase: ABW99_01995.
Step 2: Oxaloacetate <=> (S)-Malate. (S)-Malate + NAD+ <=> Oxaloacetate + NADH + H+ (R00342, EC 1.1.1.37). Catalysed by malate dehydrogenase: ABW99_10185.

Further reactions
  (S)-Malate <=> Pyruvate + CO2. (S)-Malate + NADP+ <=> Pyruvate + CO2 + NADPH + H+ (R00216, EC 1.1.1.40). Catalysed by malate dehydrogenase (oxaloacetate-decarboxylating)(NADP+): ABW99_13660, ABW99_17855.
  Pyruvate <=> Phosphoenolpyruvate. ATP + Pyruvate + H2O <=> AMP + Phosphoenolpyruvate + Orthophosphate (R00199, EC 2.7.9.2). Catalysed by pyruvate, water dikinase: ABW99_08270, ABW99_09645.
  Phosphoenolpyruvate => Pyruvate. ATP + Pyruvate <=> ADP + Phosphoenolpyruvate (R00200, EC 2.7.1.40). Catalysed by pyruvate kinase: ABW99_06130, ABW99_20320.
  Acetyl phosphate => Acetate. Acetyl phosphate + H2O <=> Acetate + Orthophosphate (R00317, EC 3.6.1.7). Catalysed by acylphosphatase: ABW99_06500.
  Acetate <=> Acetyl adenylate. ATP + Acetate <=> Diphosphate + Acetyl adenylate (R00316, EC 6.2.1.1). Catalysed by acetyl-CoA synthetase: ABW99_00335, ABW99_07275, ABW99_09370, ABW99_11010, ABW99_13945.
  Acetyl adenylate <=> Acetyl-CoA. Acetyl adenylate + CoA <=> AMP + Acetyl-CoA (R00236, EC 6.2.1.1). Catalysed by acetyl-CoA synthetase: ABW99_00335, ABW99_07275, ABW99_09370, ABW99_11010, ABW99_13945.
  Acetyl-CoA => Acetoacetyl-CoA. 2 Acetyl-CoA <=> CoA + Acetoacetyl-CoA (R00238, EC 2.3.1.9). Catalysed by acetyl-CoA C-acetyltransferase: ABW99_01255, ABW99_03770, ABW99_03795, ABW99_04050, ABW99_04305, ABW99_14875.
  Acetyl-CoA => (S)-Malate. (S)-Malate + CoA <=> Acetyl-CoA + H2O + Glyoxylate (R00472, EC 2.3.3.9). Catalysed by malate synthase: ABW99_08525.
  Acetyl-CoA => Malonyl-CoA. ATP + Acetyl-CoA + HCO3- <=> ADP + Orthophosphate + Malonyl-CoA (R00742, EC 6.4.1.2). Catalysed by acetyl-CoA carboxylase, biotin carboxylase subunit: ABW99_05970, ABW99_19095; acetyl-CoA carboxylase carboxyl transferase subunit alpha: ABW99_10005; acetyl-CoA carboxylase carboxyl transferase subunit beta: ABW99_10095; acetyl-CoA carboxylase biotin carboxyl carrier protein: ABW99_05965, ABW99_19100.
  Acetyl-CoA => alpha-Isopropylmalate. alpha-Isopropylmalate + CoA <=> Acetyl-CoA + 3-Methyl-2-oxobutanoic acid + H2O (R01213, EC 2.3.3.13). Catalysed by 2-isopropylmalate synthase: ABW99_01440, ABW99_10535.
  (R)-Lactate => Pyruvate. (R)-Lactate + 2 Ferricytochrome c <=> Pyruvate + 2 Ferrocytochrome c + 2 H+ (R00197, EC 1.1.2.4). Catalysed by D-lactate dehydrogenase (cytochrome): ABW99_19340.
  Phosphoenolpyruvate => Pyruvate. Nucleoside triphosphate + Pyruvate <=> NDP + Phosphoenolpyruvate (R02320, EC 2.7.1.40). Catalysed by pyruvate kinase: ABW99_06130, ABW99_20320.
  Oxaloacetate <=> Phosphoenolpyruvate. GTP + Oxaloacetate <=> GDP + Phosphoenolpyruvate + CO2 (R00431, EC 4.1.1.32). Catalysed by phosphoenolpyruvate carboxykinase (GTP): ABW99_16440.
  Oxaloacetate <=> Phosphoenolpyruvate. ITP + Oxaloacetate <=> IDP + Phosphoenolpyruvate + CO2 (R00726, EC 4.1.1.32). Catalysed by phosphoenolpyruvate carboxykinase (GTP): ABW99_16440.
  Oxaloacetate => Pyruvate. Oxaloacetate + 2 Sodium cation <=> Pyruvate + CO2 + 2 Sodium cation (R12212, EC 7.2.4.2). Catalysed by oxaloacetate decarboxylase (Na+ extruding) subunit alpha: ABW99_05975.
  (S)-Malate <=> Fumarate. (S)-Malate <=> Fumarate + H2O (R01082, EC 4.2.1.2). Catalysed by fumarate hydratase, class I: ABW99_00330; fumarate hydratase subunit alpha: ABW99_10935; fumarate hydratase, class II: ABW99_17070.
  Fumarate => Succinate. Quinone + Succinate <=> Hydroquinone + Fumarate (R02164, EC 1.3.5.1). Catalysed by succinate dehydrogenase flavoprotein subunit: ABW99_10945; succinate dehydrogenase iron-sulfur subunit: ABW99_10905; succinate dehydrogenase subunit C: ABW99_10910; succinate dehydrogenase subunit D: ABW99_10915.
  Acetaldehyde <=> Acetate. Acetaldehyde + NAD+ + H2O <=> Acetate + NADH + H+ (R00710, EC 1.2.1.3). Catalysed by aldehyde dehydrogenase (NAD+): ABW99_00740, ABW99_02025, ABW99_08015.
  Acetaldehyde <=> Acetate. Acetaldehyde + NADP+ + H2O <=> Acetate + NADPH + H+ (R00711, EC 1.2.1.-). Catalysed by aldehyde dehydrogenase: ABW99_13955.
  Ethanol <=> Acetaldehyde. Ethanol + NAD+ <=> Acetaldehyde + NADH + H+ (R00754, EC 1.1.1.1). Catalysed by S-(hydroxymethyl)glutathione dehydrogenase / alcohol dehydrogenase: ABW99_01155, ABW99_05345; alcohol dehydrogenase, propanol-preferring: ABW99_07190, ABW99_09530.
  (R)-S-Lactoylglutathione => (R)-Lactate. (R)-S-Lactoylglutathione + H2O <=> Glutathione + (R)-Lactate (R01736, EC 3.1.2.6). Catalysed by hydroxyacylglutathione hydrolase: ABW99_11435, ABW99_17700.
  (R)-Lactaldehyde <=> Methylglyoxal. (R)-Lactaldehyde + NAD+ <=> Methylglyoxal + NADH + H+ (R02527, EC 1.1.1.79). Catalysed by glyoxylate/hydroxypyruvate reductase: ABW99_14945.
  (R)-S-Lactoylglutathione <=> Methylglyoxal. (R)-S-Lactoylglutathione <=> Glutathione + Methylglyoxal (R02530, EC 4.4.1.5). Catalysed by lactoylglutathione lyase: ABW99_05510, ABW99_13520.
  Ethanol <=> Acetaldehyde. Ethanol + 2 Ferricytochrome c <=> 2 Ferrocytochrome c + Acetaldehyde + 2 H+ (R05198, EC 1.1.2.8). Catalysed by alcohol dehydrogenase (cytochrome c): ABW99_14000.

Other genes on the map
  ABW99_12845: D-glycerate dehydrogenase [K00090; EC 1.1.1.79, 1.1.1.81, 1.1.1.215]

The pathway described above: Pyruvate metabolism - Pandoraea thiooxydans
KEGG pathway ptx00620
Class: Metabolism > Carbohydrate metabolism

Modules complete in this genome
  Phosphate acetyltransferase-acetate kinase pathway, acetyl-CoA => acetate (M00579)
  CAM (Crassulacean acid metabolism), dark (M00168)
  Pyruvate oxidation, pyruvate => acetyl-CoA (M00307)
